XMP biosynthesis via salvage pathway in Pseudomonas cerasi

Class: Purine metabolism. Proteins placed by automatic annotation (unreviewed entries).

Sub-pathway: XMP from xanthine
Step 1 of 1: xanthine phosphoribosyltransferase (EC 2.4.2.22). Genes: xpt (PL963_00086, A0A193SHI5)
  XMP + diphosphate = xanthine + 5-phospho-alpha-D-ribose 1-diphosphate [RHEA:10800]
